# Coenzyme metabolism > chlorophyll metabolism > chlorophyll biosynthesis > divinyl chlorophyllide-a 8-vinyl-reductase (DVR)

Organism: Brassica rapa
Source: MapMan bin assignment (PLAZA 5.0)

Genes assigned to this bin (1):
- BraA10t44156Z

Identifier: 7.13.1.7
Parent bin: Coenzyme metabolism > chlorophyll metabolism > chlorophyll biosynthesis
